Carotenoid biosynthesis - Aureimonas sp. SA4125
KEGG pathway auz00906
Organism: Aureimonas sp. SA4125 (Prokaryotes > Bacteria > Alphaproteobacteria > Aureimonas)
Derived from the reference map by orthology, which does not show that the pathway is active here.
Class: Metabolism > Metabolism of terpenoids and polyketides

[Lycopene biosynthesis, geranylgeranyl-PP => lycopene (module M00097, complete in this genome)]
(1) Geranylgeranyl diphosphate => Prephytoene diphosphate. 2 Geranylgeranyl diphosphate <=> Diphosphate + Prephytoene diphosphate (R02065, EC 2.5.1.32). Catalysed by 15-cis-phytoene synthase: Sa4125_04010, Sa4125_18990.
(2) Prephytoene diphosphate => 15-cis-Phytoene. Prephytoene diphosphate <=> Diphosphate + 15-cis-Phytoene (R04218, EC 2.5.1.32). Catalysed by 15-cis-phytoene synthase: Sa4125_04010, Sa4125_18990.
(3) 15-cis-Phytoene => 15,9'-dicis-Phytofluene. Reaction R09653. No gene is listed for this step.
(4) 15,9'-dicis-Phytofluene => 9,15,9'-tricis-zeta-Carotene. Reaction R09654. No gene is listed for this step.
(5) 9,15,9'-tricis-zeta-Carotene => 9,9'-dicis-zeta-Carotene. Reaction R09655. No gene is listed for this step.
(6) 9,9'-dicis-zeta-Carotene => 7,9,9'-tricis-Neurosporene. Reaction R09656. No gene is listed for this step.
(7) 7,9,9'-tricis-Neurosporene => 7,9,7',9'-tetracis-Lycopene. Reaction R09658. No gene is listed for this step.
(8) 7,9,7',9'-tetracis-Lycopene => Lycopene. Reaction R07512. No gene is listed for this step.
(9) From the product of step 2: 15-cis-Phytoene => all-trans-Phytofluene. 15-cis-Phytoene + Acceptor <=> all-trans-Phytofluene + Reduced acceptor (R09692, EC 1.3.99.28, 1.3.99.29, 1.3.99.31). Catalysed by phytoene desaturase: Sa4125_04000.
(10) all-trans-Phytofluene => all-trans-zeta-Carotene. all-trans-Phytofluene + Acceptor <=> all-trans-zeta-Carotene + Reduced acceptor (R04787, EC 1.3.99.28, 1.3.99.29, 1.3.99.31). Catalysed by phytoene desaturase: Sa4125_04000.
(11) all-trans-zeta-Carotene => all-trans-Neurosporene. all-trans-zeta-Carotene + Reduced acceptor + Oxygen <=> all-trans-Neurosporene + 2 H2O + Acceptor (R04798, EC 1.3.99.26, 1.3.99.28, 1.3.99.31). Catalysed by phytoene desaturase: Sa4125_04000.
(12) all-trans-Neurosporene => Lycopene. all-trans-Neurosporene + Reduced acceptor + Oxygen <=> Lycopene + Acceptor + 2 H2O (R04800, EC 1.3.99.26, 1.3.99.31). Catalysed by phytoene desaturase: Sa4125_04000.

[Spirilloxanthin biosynthesis, bacteria, lycopene => spirilloxanthin (module M01039, complete in this genome)]
(1) Lycopene => 1-Hydroxy-1,2-dihydrolycopene. Lycopene + H2O <=> 1-Hydroxy-1,2-dihydrolycopene (R07519, EC 4.2.1.131). Catalysed by carotenoid 1,2-hydratase: Sa4125_27800.
(2) 1-Hydroxy-1,2-dihydrolycopene => 3,4-Dehydrorhodopin. 1-Hydroxy-1,2-dihydrolycopene + Acceptor <=> 3,4-Dehydrorhodopin + Reduced acceptor (R07520, EC 1.3.99.27). Catalysed by 1-hydroxycarotenoid 3,4-desaturase: Sa4125_27790.
(3) 3,4-Dehydrorhodopin => Anhydrorhodovibrin. 3,4-Dehydrorhodopin + S-Adenosyl-L-methionine <=> Anhydrorhodovibrin + S-Adenosyl-L-homocysteine (R07521, EC 2.1.1.210). Catalysed by demethylspheroidene O-methyltransferase: Sa4125_27770.
(4) Anhydrorhodovibrin => Rhodovibrin. Anhydrorhodovibrin + H2O <=> Rhodovibrin (R07522, EC 4.2.1.131). Catalysed by carotenoid 1,2-hydratase: Sa4125_27800.
(5) Rhodovibrin <=> Hydroxyspirilloxanthin (R07523, EC 1.3.99.27). Catalysed by 1-hydroxycarotenoid 3,4-desaturase: Sa4125_27790.
(6) Hydroxyspirilloxanthin => Spirilloxanthin. Hydroxyspirilloxanthin + S-Adenosyl-L-methionine <=> Spirilloxanthin + S-Adenosyl-L-homocysteine (R07524, EC 2.1.1.210). Catalysed by demethylspheroidene O-methyltransferase: Sa4125_27770.

[Zeaxanthin biosynthesis, lycopene => beta-carotene => zeaxanthin (module M01045, partly present)]
(1) Lycopene => gamma-Carotene. Reaction R05341. No gene is listed for this step.
(2) gamma-Carotene => beta-Carotene. Reaction R03824. No gene is listed for this step.
(3) beta-Carotene => beta-Cryptoxanthin. beta-Carotene + 2 Reduced ferredoxin + H+ + Oxygen <=> beta-Cryptoxanthin + 2 Oxidized ferredoxin + H2O (R07558, EC 1.14.15.24). Catalysed by beta-carotene 3-hydroxylase: Sa4125_04020.
(4) beta-Cryptoxanthin => Zeaxanthin. beta-Cryptoxanthin + 2 Reduced ferredoxin + H+ + Oxygen <=> Zeaxanthin + 2 Oxidized ferredoxin + H2O (R07559, EC 1.14.15.24). Catalysed by beta-carotene 3-hydroxylase: Sa4125_04020.

[Further reactions]
* gamma-Carotene => 1'-Hydroxy-gamma-carotene. gamma-Carotene + H2O <=> 1'-Hydroxy-gamma-carotene (R07516, EC 4.2.1.131). Catalysed by carotenoid 1,2-hydratase: Sa4125_27800.
* 1'-Hydroxy-1',2'-dihydro-beta,psi-caroten-4'-one => Thiothece-474. 1'-Hydroxy-1',2'-dihydro-beta,psi-caroten-4'-one + S-Adenosyl-L-methionine <=> Thiothece-474 + S-Adenosyl-L-homocysteine (R12753, EC 2.1.1.210). Catalysed by demethylspheroidene O-methyltransferase: Sa4125_27770.
* alpha-Carotene => Zeinoxanthin. alpha-Carotene + 2 Reduced ferredoxin + H+ + Oxygen <=> Zeinoxanthin + 2 Oxidized ferredoxin + H2O (R07530, EC 1.14.15.24). Catalysed by beta-carotene 3-hydroxylase: Sa4125_04020.
* Canthaxanthin => Phoenicoxanthin. Canthaxanthin + 2 Reduced ferredoxin + H+ + Oxygen <=> Phoenicoxanthin + 2 Oxidized ferredoxin + H2O (R07568, EC 1.14.15.24). Catalysed by beta-carotene 3-hydroxylase: Sa4125_04020.
* Phoenicoxanthin => Astaxanthin. Phoenicoxanthin + 2 Reduced ferredoxin + H+ + Oxygen <=> Astaxanthin + 2 Oxidized ferredoxin + H2O (R07572, EC 1.14.15.24). Catalysed by beta-carotene 3-hydroxylase: Sa4125_04020.
* Prephytoene diphosphate => 15-cis-Phytoene. Prephytoene diphosphate <=> all-trans-Phytoene + Diphosphate (R07270, EC 2.5.1.32). Catalysed by 15-cis-phytoene synthase: Sa4125_04010, Sa4125_18990.
* all-trans-Neurosporene => Chloroxanthin. all-trans-Neurosporene + H2O <=> Chloroxanthin (R07532, EC 4.2.1.131). Catalysed by carotenoid 1,2-hydratase: Sa4125_27800.
* Chloroxanthin => 3,4-Dihydrospheroidene. Chloroxanthin + S-Adenosyl-L-methionine <=> 3,4-Dihydrospheroidene + S-Adenosyl-L-homocysteine (R07533, EC 2.1.1.210). Catalysed by demethylspheroidene O-methyltransferase: Sa4125_27770.
* Chloroxanthin <=> Demethylspheroidene (R07534, EC 1.3.99.27). Catalysed by 1-hydroxycarotenoid 3,4-desaturase: Sa4125_27790.
* Demethylspheroidene => Spheroidene. Demethylspheroidene + S-Adenosyl-L-methionine <=> Spheroidene + S-Adenosyl-L-homocysteine (R07535, EC 2.1.1.210). Catalysed by demethylspheroidene O-methyltransferase: Sa4125_27770.
* Spheroidene => Hydroxyspheroidene. Spheroidene + H2O <=> Hydroxyspheroidene (R07536, EC 4.2.1.131). Catalysed by carotenoid 1,2-hydratase: Sa4125_27800.
* Spheroidenone => Hydroxyspheroidenone. Spheroidenone + H2O <=> Hydroxyspheroidenone (R07539, EC 4.2.1.131). Catalysed by carotenoid 1,2-hydratase: Sa4125_27800.
* 1-Hydroxy-1,2-dihydrolycopene => 3,4-Dihydroanhydrorhodovibrin. 1-Hydroxy-1,2-dihydrolycopene + S-Adenosyl-L-methionine <=> 3,4-Dihydroanhydrorhodovibrin + S-Adenosyl-L-homocysteine (R07527, EC 2.1.1.210). Catalysed by demethylspheroidene O-methyltransferase: Sa4125_27770.
* 3,4-Dihydroanhydrorhodovibrin => 3',4'-Dihydrorhodovibrin. 3,4-Dihydroanhydrorhodovibrin + H2O <=> 3',4'-Dihydrorhodovibrin (R07528, EC 4.2.1.131). Catalysed by carotenoid 1,2-hydratase: Sa4125_27800.
* 3',4'-Dihydrorhodovibrin => 3,4,3',4'-Tetrahydrospirilloxanthin. 3',4'-Dihydrorhodovibrin + S-Adenosyl-L-methionine <=> 3,4,3',4'-Tetrahydrospirilloxanthin + S-Adenosyl-L-homocysteine (R07529, EC 2.1.1.210). Catalysed by demethylspheroidene O-methyltransferase: Sa4125_27770.
* Chlorobactene => Hydroxychlorobactene. Chlorobactene + H2O <=> Hydroxychlorobactene (R07543, EC 4.2.1.131). Catalysed by carotenoid 1,2-hydratase: Sa4125_27800.
* 1'-Hydroxy-gamma-carotene <=> 1'-Hydroxytorulene (R07517, EC 1.14.99.-). Catalysed by 1-hydroxycarotenoid 3,4-desaturase: Sa4125_27790.
* alpha-Cryptoxanthin => Lutein. alpha-Cryptoxanthin + 2 Reduced ferredoxin + H+ + Oxygen <=> Lutein + 2 Oxidized ferredoxin + H2O (R07851, EC 1.14.15.24). Catalysed by beta-carotene 3-hydroxylase: Sa4125_04020.
* Echinenone => 3'-Hydroxyechinenone. Echinenone + 2 Reduced ferredoxin + H+ + Oxygen <=> 3'-Hydroxyechinenone + 2 Oxidized ferredoxin + H2O (R07561, EC 1.14.15.24). Catalysed by beta-carotene 3-hydroxylase: Sa4125_04020.
* 3'-Hydroxyechinenone => Adonixanthin. 3'-Hydroxyechinenone + 2 Reduced ferredoxin + H+ + Oxygen <=> Adonixanthin + 2 Oxidized ferredoxin + H2O (R07569, EC 1.14.15.24). Catalysed by beta-carotene 3-hydroxylase: Sa4125_04020.
* Echinenone => 3-Hydroxyechinenone. Echinenone + 2 Reduced ferredoxin + H+ + Oxygen <=> 3-Hydroxyechinenone + 2 Oxidized ferredoxin + H2O (R07562, EC 1.14.15.24). Catalysed by beta-carotene 3-hydroxylase: Sa4125_04020.
* 3-Hydroxyechinenone => Adonixanthin. 3-Hydroxyechinenone + 2 Reduced ferredoxin + H+ + Oxygen <=> Adonixanthin + 2 Oxidized ferredoxin + H2O (R07570, EC 1.14.15.24). Catalysed by beta-carotene 3-hydroxylase: Sa4125_04020.
* Zeaxanthin => Zeaxanthin diglucoside. Zeaxanthin + 2 UDP-glucose <=> Zeaxanthin diglucoside + 2 UDP (R07574, EC 2.4.1.276). Catalysed by zeaxanthin glucosyltransferase: Sa4125_37190.

[Modules complete in this genome]
* Lycopene biosynthesis, geranylgeranyl-PP => lycopene (M00097)
* Spirilloxanthin biosynthesis, bacteria, lycopene => spirilloxanthin (M01039)
